# Protein homeostasis > ubiquitin-proteasome system > 26S proteasome > 20S core particle

Organism: Tarenaya hassleriana
Source: MapMan bin assignment (PLAZA 5.0)

Protein homeostasis > ubiquitin-proteasome system > 26S proteasome > 20S core particle > alpha-type components (17):
- THA.LOC104800482
- THA.LOC104801918
- THA.LOC104802531
- THA.LOC104808130
- THA.LOC104808503
- THA.LOC104808878
- THA.LOC104810393
- THA.LOC104812363
- THA.LOC104812561
- THA.LOC104815341
- THA.LOC104815597
- THA.LOC104816960
- THA.LOC104819170
- THA.LOC104822283
- THA.LOC104826468
- THA.LOC104826565
- THA.LOC104826597

Protein homeostasis > ubiquitin-proteasome system > 26S proteasome > 20S core particle > beta-type components (18):
- THA.LOC104800211
- THA.LOC104802445
- THA.LOC104803041
- THA.LOC104803586
- THA.LOC104804987
- THA.LOC104805358
- THA.LOC104807028
- THA.LOC104808561
- THA.LOC104812691
- THA.LOC104813671
- THA.LOC104814351
- THA.LOC104816893
- THA.LOC104817248
- THA.LOC104819924
- THA.LOC104820626
- THA.LOC104823720
- THA.LOC104823956
- THA.LOC104825313

Identifier: 19.2.5.1
Parent bin: Protein homeostasis > ubiquitin-proteasome system > 26S proteasome
Child terms with annotated genes: Protein homeostasis > ubiquitin-proteasome system > 26S proteasome > 20S core particle > alpha-type components (17); Protein homeostasis > ubiquitin-proteasome system > 26S proteasome > 20S core particle > beta-type components (18)
